DNA replication in Agrococcus casei LMG 22410

Class: Genetic information processing. Proteins placed by automatic annotation (unreviewed entries).

Member: ribonucleoside-diphosphate reductase (EC 1.17.4.1). Genes: CZ674_10295 (A0A1R4GAA7), CZ674_10300 (A0A1R4GAD2), CZ674_13100 (A0A1R4GM81), CZ674_13105 (A0A1R4GMU3)
  a 2'-deoxyribonucleoside 5'-diphosphate + [thioredoxin]-disulfide + H2O = a ribonucleoside 5'-diphosphate + [thioredoxin]-dithiol [RHEA:23252]
